Pathway: Porphyrin metabolism - Carnobacterium sp. 17-4
KEGG pathway crn00860
Organism: Carnobacterium sp. 17-4 (Prokaryotes > Bacteria > Bacilli > Carnobacterium)
Projected from a reference pathway through KEGG orthologs, so not all of it need apply to this organism.
Class: Metabolism > Metabolism of cofactors and vitamins

[Reactions]
- L-Glutamyl-tRNA(Glu) => (S)-4-Amino-5-oxopentanoate. L-Glutamyl-tRNA(Glu) + NADPH + H+ <=> (S)-4-Amino-5-oxopentanoate + tRNA(Glu) + NADP+ (R04109, EC 1.2.1.70). Catalysed by glutamyl-tRNA reductase: hemA (CAR_c12750).
- (S)-4-Amino-5-oxopentanoate => 5-Aminolevulinate. 5-Aminolevulinate <=> (S)-4-Amino-5-oxopentanoate (R02272, EC 5.4.3.8). Catalysed by glutamate-1-semialdehyde 2,1-aminomutase: hemL (CAR_c12740), gsaB (CAR_c14050).
- Protoporphyrinogen IX => Protoporphyrin. Protoporphyrinogen IX + 3 Oxygen <=> Protoporphyrin + 3 Hydrogen peroxide (R03222, EC 1.3.3.4). Catalysed by protoporphyrinogen/coproporphyrinogen III oxidase: hemY (CAR_c07420).
- Cob(II)yrinate a,c diamide => Adenosyl cobyrinate a,c diamide. 2 ATP + 2 Cob(II)yrinate a,c diamide + [Reduced NADPH---hemoprotein reductase] <=> 2 Triphosphate + 2 Adenosyl cobyrinate a,c diamide + [Oxidized NADPH---hemoprotein reductase] (R12184, EC 2.5.1.17). Catalysed by cob(I)alamin adenosyltransferase: yvqK (CAR_c17540).
- Coproporphyrinogen III => Coproporphyrin III. Coproporphyrinogen III + 3 Oxygen <=> Coproporphyrin III + 3 Hydrogen peroxide (R04178, EC 1.3.3.15). Catalysed by protoporphyrinogen/coproporphyrinogen III oxidase: hemY.
- Cob(I)yrinate a,c diamide => Adenosyl cobyrinate a,c diamide. Cob(I)yrinate a,c diamide + ATP <=> Adenosyl cobyrinate a,c diamide + Triphosphate (R05220, EC 2.5.1.17). Catalysed by cob(I)alamin adenosyltransferase: yvqK.
- Bilirubin beta-diglucuronide => D-Urobilinogen. Bilirubin beta-diglucuronide + 2 H2O + 3 Reduced acceptor <=> D-Urobilinogen + 2 D-Glucuronate + 3 Acceptor (R04979, EC 3.2.1.31). Catalysed by beta-glucuronidase: uidA (CAR_c20930).
- Cob(I)alamin => Cobamide coenzyme. ATP + Cob(I)alamin <=> Triphosphate + Cobamide coenzyme (R01492, EC 2.5.1.17). Catalysed by cob(I)alamin adenosyltransferase: yvqK.
- Cobinamide => Adenosyl cobinamide. ATP + Cobinamide <=> Triphosphate + Adenosyl cobinamide (R07268, EC 2.5.1.17). Catalysed by cob(I)alamin adenosyltransferase: yvqK.
